Protein modification > phosphorylation > TKL protein kinase superfamily > LRR-VIII protein kinase families > protein kinase (LRR-VIII-2)
Coffea canephora, MapMan bin assignment (PLAZA 5.0)

Identifier: 18.4.1.8.2
Parent bin: Protein modification > phosphorylation > TKL protein kinase superfamily > LRR-VIII protein kinase families

Genes assigned to this bin (10):
- Cc00_g21100
- Cc02_g15910
- Cc02_g15920
- Cc02_g15960
- Cc05_g09040
- Cc05_g10820
- Cc05_g10830
- Cc05_g10840
- Cc05_g10850
- Cc05_g10860
